Secondary metabolism > phenolics > flavonoid biosynthesis > chalcones > chalcone synthase activity > regulatory substrate adaptor of SCF ubiquitin ligase (KFB-CHS)
Aegilops tauschii, MapMan bin assignment (PLAZA 5.0)

Identifier: 9.2.2.2.1.2
Parent bin: Secondary metabolism > phenolics > flavonoid biosynthesis > chalcones > chalcone synthase activity

Genes assigned to this bin (2):
- AET1Gv20008800
- AET3Gv20618900
